Organism: Jiangella aurantiaca. Proteins placed by automatic annotation (unreviewed entries).

Sub-pathway: carbamoyl phosphate from L-arginine
Step 1 of 2: arginine deiminase (EC 3.5.3.6). Genes: arcA (E1262_24485, A0A4R5A4U6), arcA (E1262_03530, A0A4R5ALD3)
  L-arginine + H2O = L-citrulline + NH4(+) [RHEA:19597]

Pathway: L-arginine degradation via ADI pathway (amino-acid degradation) in Jiangella aurantiaca.
